Organism: Legionella massiliensis. Proteins placed by automatic annotation (unreviewed entries).

Sub-pathway: (R,R)-butane-2,3-diol from pyruvate
Step 2 of 3: acetolactate decarboxylase (EC 4.1.1.5). Genes: alsD (BN59_01233, A0A078KYX3)
  (2S)-2-acetolactate + H(+) = (R)-acetoin + CO2 [RHEA:21580]

Pathway: (R,R)-butane-2,3-diol biosynthesis (polyol metabolism) in Legionella massiliensis.
